Pathway: Phenylalanine metabolism - Geobacillus thermodenitrificans
KEGG pathway gtn00360
Organism: Geobacillus thermodenitrificans (Prokaryotes > Bacteria > Bacilli > Geobacillus)
Genes are placed on KEGG's reference pathway by orthology. The organism may not use every step.
Class: Metabolism > Amino acid metabolism

Phenylacetate degradation, phenylaxetate => acetyl-CoA/succinyl-CoA (module M00878, partly present):
(1) Phenylacetic acid => Phenylacetyl-CoA. ATP + Phenylacetic acid + CoA <=> AMP + Diphosphate + Phenylacetyl-CoA (R02539, EC 6.2.1.30). Catalysed by phenylacetate-CoA ligase: paaK (GTNG_1930).
(2) Phenylacetyl-CoA => 2-(1,2-Epoxy-1,2-dihydrophenyl)acetyl-CoA. Phenylacetyl-CoA + Oxygen + NADPH + H+ <=> 2-(1,2-Epoxy-1,2-dihydrophenyl)acetyl-CoA + H2O + NADP+ (R09838, EC 1.14.13.149). Catalysed by ring-1,2-phenylacetyl-CoA epoxidase subunit PaaA: GTNG_1895, paaA (GTNG_1929); ring-1,2-phenylacetyl-CoA epoxidase subunit PaaB: paaB (GTNG_1928); ring-1,2-phenylacetyl-CoA epoxidase subunit PaaC: paaC (GTNG_1927); ring-1,2-phenylacetyl-CoA epoxidase subunit PaaD: paaD (GTNG_1926).
(3) 2-(1,2-Epoxy-1,2-dihydrophenyl)acetyl-CoA <=> 2-Oxepin-2(3H)-ylideneacetyl-CoA (R09837, EC 5.3.3.18). Catalysed by 2-(1,2-epoxy-1,2-dihydrophenyl)acetyl-CoA isomerase: GTNG_1529, paaG (GTNG_1923).
(4) 2-Oxepin-2(3H)-ylideneacetyl-CoA => 3-Oxo-5,6-dehydrosuberyl-CoA semialdehyde. Reaction R09836. No gene is listed for this step.
(5) 3-Oxo-5,6-dehydrosuberyl-CoA semialdehyde => 3-Oxo-5,6-dehydrosuberyl-CoA. Reaction R09820. No gene is listed for this step.
(6) 3-Oxo-5,6-dehydrosuberyl-CoA => 5-Carboxy-2-pentenoyl-CoA. 3-Oxo-5,6-dehydrosuberyl-CoA + CoA <=> 5-Carboxy-2-pentenoyl-CoA + Acetyl-CoA (R09839, EC 2.3.1.223). Catalysed by 2-(1,2-epoxy-1,2-dihydrophenyl)acetyl-CoA isomerase: GTNG_1529, paaG.
(7) 5-Carboxy-2-pentenoyl-CoA => (3S)-3-Hydroxyadipyl-CoA. 5-Carboxy-2-pentenoyl-CoA + H2O <=> (3S)-3-Hydroxyadipyl-CoA (R06942, EC 4.2.1.17). Catalysed by enoyl-CoA hydratase: paaF (GTNG_1924).
(8) (3S)-3-Hydroxyadipyl-CoA => 3-Oxoadipyl-CoA. (3S)-3-Hydroxyadipyl-CoA + NAD+ <=> 3-Oxoadipyl-CoA + NADH + H+ (R06941, EC 1.1.1.157). Catalysed by 3-hydroxybutyryl-CoA dehydrogenase: GTNG_1174, paaH (GTNG_1921), GTNG_3340.
(9) 3-Oxoadipyl-CoA => Succinyl-CoA. Reaction R00829. No gene is listed for this step.

Further reactions:
- 2-Hydroxy-2,4-pentadienoate => 4-Hydroxy-2-oxopentanoate. 2-Hydroxy-2,4-pentadienoate + H2O <=> 4-Hydroxy-2-oxopentanoate (R02601, EC 4.2.1.80). Catalysed by 2-keto-4-pentenoate hydratase: nbaH (GTNG_3153).
- 4-Hydroxy-2-oxopentanoate => Acetaldehyde. Acetaldehyde + Pyruvate <=> 4-Hydroxy-2-oxopentanoate (R00750, EC 4.1.3.39). Catalysed by 4-hydroxy 2-oxovalerate aldolase: nbaI (GTNG_3151).
- Acetaldehyde <=> Acetyl-CoA. Acetaldehyde + CoA + NAD+ <=> Acetyl-CoA + NADH + H+ (R00228, EC 1.2.1.10). Catalysed by acetaldehyde dehydrogenase: nbaJ (GTNG_3152).
- Phenylacetyl-CoA => Phenylacetic acid. Phenylacetyl-CoA + H2O <=> Phenylacetic acid + CoA (R09840, EC 3.1.2.-). Catalysed by acyl-CoA thioesterase: GTNG_1222.
- Phenylpyruvate <=> L-Phenylalanine. L-Phenylalanine + 2-Oxoglutarate <=> Phenylpyruvate + L-Glutamate (R00694, EC 2.6.1.1, 2.6.1.9). Catalysed by aspartate aminotransferase: GTNG_2107; histidinol-phosphate aminotransferase: GTNG_2132.
- D-Phenylalanine <=> Phenylpyruvate. D-Phenylalanine + 2-Oxoglutarate <=> Phenylpyruvate + D-Glutamate (R01582, EC 2.6.1.21). Catalysed by D-alanine transaminase: GTNG_0579.
- L-Phenylalanine <=> Phenylpyruvate. L-Phenylalanine + H2O + NAD+ <=> Phenylpyruvate + Ammonia + NADH + H+ (R00688, EC 1.4.1.20). Catalysed by phenylalanine dehydrogenase: GTNG_1916.
- L-Phenylalanine => Phenylpyruvate. L-Phenylalanine + H2O + Oxygen <=> Phenylpyruvate + Ammonia + Hydrogen peroxide (R00689, EC 1.4.3.2). Catalysed by L-amino-acid oxidase: GTNG_0259.
- L-Phenylalanine => 2-Phenylacetamide. L-Phenylalanine + Oxygen <=> 2-Phenylacetamide + CO2 (R00698, EC 1.11.1.21). Catalysed by catalase-peroxidase: GTNG_1561.
- Phenethylamine <=> Phenylacetaldehyde. Phenethylamine + Oxygen + H2O <=> Phenylacetaldehyde + Ammonia + Hydrogen peroxide (R02613, EC 1.4.3.4). Catalysed by monoamine oxidase: GTNG_0259.
